Chromatin organisation > DNA methylation > RNA-directed DNA methylation (RdDM) pathway
Glycine max, MapMan bin assignment (MapMan store resource 533)

Identifier: 12.5.1
Parent bin: Chromatin organisation > DNA methylation
Child terms with annotated genes: Chromatin organisation > DNA methylation > RNA-directed DNA methylation (RdDM) pathway > methyl-DNA-binding factor (SUVH2/9) (3); Chromatin organisation > DNA methylation > RNA-directed DNA methylation (RdDM) pathway > de novo DNA methylase (DRM) (3); Chromatin organisation > DNA methylation > RNA-directed DNA methylation (RdDM) pathway > substrate(DRM2) adaptor of regulatory SCF ubiquitin ligase (CFK1) (2); Chromatin organisation > DNA methylation > RNA-directed DNA methylation (RdDM) pathway > ribonuclease (RTL2) (1); Chromatin organisation > DNA methylation > RNA-directed DNA methylation (RdDM) pathway > siRNA-integrating factor (AGO) (5); Chromatin organisation > DNA methylation > RNA-directed DNA methylation (RdDM) pathway > DNA methylation accessory complex (DDR) (8); Chromatin organisation > DNA methylation > RNA-directed DNA methylation (RdDM) pathway > non-canonical RdDM pathway (6); Chromatin organisation > DNA methylation > RNA-directed DNA methylation (RdDM) pathway > downstream SUVH-DNAJ methylation reader complex (13); Chromatin organisation > DNA methylation > RNA-directed DNA methylation (RdDM) pathway > auxiliary factor (MORC) (7); Chromatin organisation > DNA methylation > RNA-directed DNA methylation (RdDM) pathway > regulatory protein (IDN/IDP) (15); Chromatin organisation > DNA methylation > RNA-directed DNA methylation (RdDM) pathway > RNA polymerase-V auxiliary factor (KTF1/SPT5L) (2); Chromatin organisation > DNA methylation > RNA-directed DNA methylation (RdDM) pathway > RNA polymerase-IV/V auxiliary factor (RDM4) (1); Chromatin organisation > DNA methylation > RNA-directed DNA methylation (RdDM) pathway > RNA polymerase-IV-positioning factor (SHH) (6); Chromatin organisation > DNA methylation > RNA-directed DNA methylation (RdDM) pathway > endoribonuclease (DCL3) (1); Chromatin organisation > DNA methylation > RNA-directed DNA methylation (RdDM) pathway > ssRNA polymerase (RDR2) (2); Chromatin organisation > DNA methylation > RNA-directed DNA methylation (RdDM) pathway > RDR2-polymerase accessory protein (CLSY1/2) (3)

Chromatin organisation > DNA methylation > RNA-directed DNA methylation (RdDM) pathway > methyl-DNA-binding factor (SUVH2/9) (3):
- LOC100795514 (histone-lysine N-methyltransferase family member SUVH9)
- LOC100785015 (histone-lysine N-methyltransferase family member SUVH9)
- LOC100804592 (histone-lysine N-methyltransferase family member SUVH9)

Chromatin organisation > DNA methylation > RNA-directed DNA methylation (RdDM) pathway > de novo DNA methylase (DRM) (3):
LOC100785996, LOC100798995, LOC100815925

Chromatin organisation > DNA methylation > RNA-directed DNA methylation (RdDM) pathway > substrate(DRM2) adaptor of regulatory SCF ubiquitin ligase (CFK1) (2):
LOC100781930, LOC100813797

Chromatin organisation > DNA methylation > RNA-directed DNA methylation (RdDM) pathway > ribonuclease (RTL2) (1):
LOC100802288

Chromatin organisation > DNA methylation > RNA-directed DNA methylation (RdDM) pathway > siRNA-integrating factor (AGO) (5):
LOC100778875, LOC100779439, LOC100792105, LOC100812218, LOC100820376

Chromatin organisation > DNA methylation > RNA-directed DNA methylation (RdDM) pathway > DNA methylation accessory complex (DDR) (8):
- glyma.19g043300
- LOC100780782 (protein RDM1)
- LOC100809510 (protein DEFECTIVE IN MERISTEM SILENCING 3)
- LOC100794789 (protein DEFECTIVE IN MERISTEM SILENCING 3)
- LOC100500129 (uncharacterized LOC100500129)
- LOC100780454 (protein CHROMATIN REMODELING 35)
- LOC100795356 (protein CHROMATIN REMODELING 35)
- LOC100813482 (protein DEFECTIVE IN MERISTEM SILENCING 3)

Chromatin organisation > DNA methylation > RNA-directed DNA methylation (RdDM) pathway > non-canonical RdDM pathway (6):
- LOC100801151 (zinc finger CCCH domain-containing protein 44)
- LOC100783571 (protein argonaute 2)
- LOC100805250 (protein argonaute 2)
- LOC121174757 (zinc finger CCCH domain-containing protein 19)
- LOC100810823 (zinc finger CCCH domain-containing protein 44)
- LOC100815079 (zinc finger CCCH domain-containing protein 19)

Chromatin organisation > DNA methylation > RNA-directed DNA methylation (RdDM) pathway > downstream SUVH-DNAJ methylation reader complex (13):
LOC102659715 LOC100812173 LOC100818960 HSP40.1 LOC100800651 LOC100817062 LOC102664100 LOC100802055 LOC100783370 LOC100788733 LOC100805932 LOC100816918 LOC100811866

Chromatin organisation > DNA methylation > RNA-directed DNA methylation (RdDM) pathway > auxiliary factor (MORC) (7):
glyma.02g051800, LOC100779850, LOC100781431, LOC100782161, LOC100786679, LOC100795667, LOC100816702

Chromatin organisation > DNA methylation > RNA-directed DNA methylation (RdDM) pathway > regulatory protein (IDN/IDP) (15):
- LOC100812353 (protein INVOLVED IN DE NOVO 2)
- glyma.15g204700
- LOC100790432 (factor of DNA methylation 4)
- LOC100782495 (factor of DNA methylation 4)
- LOC100798940 (factor of DNA methylation 1)
- glyma.15g204500
- LOC100790829 (factor of DNA methylation 1)
- LOC100790814 (protein INVOLVED IN DE NOVO 2)
- glyma.u043100
- LOC100806426 (protein INVOLVED IN DE NOVO 2)
- glyma.18g038300
- glyma.15g204600
- LOC100786758 (protein INVOLVED IN DE NOVO 2)
- glyma.02g053400
- LOC100806029 (protein INVOLVED IN DE NOVO 2)

Chromatin organisation > DNA methylation > RNA-directed DNA methylation (RdDM) pathway > RNA polymerase-V auxiliary factor (KTF1/SPT5L) (2):
- LOC100818587 (protein RNA-directed DNA methylation 3)
- LOC100787703 (protein RNA-directed DNA methylation 3)

Chromatin organisation > DNA methylation > RNA-directed DNA methylation (RdDM) pathway > RNA polymerase-IV/V auxiliary factor (RDM4) (1):
LOC100797972

Chromatin organisation > DNA methylation > RNA-directed DNA methylation (RdDM) pathway > RNA polymerase-IV-positioning factor (SHH) (6):
- LOC100801021 (protein SAWADEE HOMEODOMAIN HOMOLOG 2)
- LOC100817690 (protein SAWADEE HOMEODOMAIN HOMOLOG 1)
- LOC100799110 (protein SAWADEE HOMEODOMAIN HOMOLOG 1)
- LOC100783895 (protein SAWADEE HOMEODOMAIN HOMOLOG 2)
- LOC100800332 (protein SAWADEE HOMEODOMAIN HOMOLOG 1)
- LOC100785646 (protein SAWADEE HOMEODOMAIN HOMOLOG 2)

Chromatin organisation > DNA methylation > RNA-directed DNA methylation (RdDM) pathway > endoribonuclease (DCL3) (1):
DCL3A

Chromatin organisation > DNA methylation > RNA-directed DNA methylation (RdDM) pathway > ssRNA polymerase (RDR2) (2):
LOC100789458 LOC100808274

Chromatin organisation > DNA methylation > RNA-directed DNA methylation (RdDM) pathway > RDR2-polymerase accessory protein (CLSY1/2) (3):
LOC100811703, LOC100785036, LOC100781856
